Pathway: D-Amino acid metabolism - Deinococcus radiophilus
KEGG pathway drd00470
Organism: Deinococcus radiophilus (Prokaryotes > Bacteria > Deinococcota > Deinococcus)
Derived from the reference map by orthology, which does not show that the pathway is active here.
Class: Metabolism > Metabolism of other amino acids

[Reactions]
  L-Alanine <=> D-Alanine (R00401, EC 5.1.1.1). Catalysed by alanine racemase: alr (LMT64_03110).
  D-Alanine => D-Alanyl-D-alanine. ATP + 2 D-Alanine <=> ADP + Orthophosphate + D-Alanyl-D-alanine (R01150, EC 6.3.2.4). Catalysed by D-alanine-D-alanine ligase: LMT64_06165.
  D-Glutamine => D-Glutamate. D-Glutamine + H2O <=> D-Glutamate + Ammonia (R01579, EC 3.5.1.2). Catalysed by phosphoribosylformylglycinamidine synthase subunit PurQ / glutaminase: purQ (LMT64_10690).
  D-Glutamate => UDP-N-acetylmuramoyl-L-alanyl-D-glutamate. ATP + UDP-N-acetylmuramoyl-L-alanine + D-Glutamate <=> ADP + Orthophosphate + UDP-N-acetylmuramoyl-L-alanyl-D-glutamate (R02783, EC 6.3.2.9). Catalysed by UDP-N-acetylmuramoylalanine--D-glutamate ligase: murD (LMT64_05715).
  N-Acetyl-D-glutamate <=> N-Acetyl-L-glutamate (R13097, EC 5.1.1.25). Catalysed by L-Ala-D/L-Glu epimerase / N-acetyl-D-glutamate racemase: LMT64_04345.
  L-Glutamate <=> D-Glutamate (R00260, EC 5.1.1.3). Catalysed by glutamate racemase: murI (LMT64_10050).
  L-Ornithine <=> D-Ornithine (R00672, EC 5.1.1.12). Catalysed by ornithine racemase: LMT64_10225.
  meso-2,6-Diaminoheptanedioate => L-Lysine. meso-2,6-Diaminoheptanedioate <=> L-Lysine + CO2 (R00451, EC 4.1.1.20). Catalysed by diaminopimelate decarboxylase: LMT64_01760, lysA (LMT64_02520).
